Vancomycin resistance - Burkholderia pseudomultivorans
KEGG pathway bpsl01502
Organism: Burkholderia pseudomultivorans (Prokaryotes > Bacteria > Betaproteobacteria > Burkholderia)
Genes are placed on KEGG's reference pathway by orthology. The organism may not use every step.
Class: Human Diseases > Drug resistance: antimicrobial

Genes
  WS57_05120: D-alanyl-D-alanine dipeptidase [K08641; EC 3.4.13.22]
  WS57_20260: D-alanine--D-alanine ligase [K01921; EC 6.3.2.4]
  WS57_08005: alanine racemase [K01775; EC 5.1.1.1]
  WS57_28745: alanine racemase [K01775; EC 5.1.1.1]
  WS57_20230: UDP-N-acetylmuramoyl-tripeptide--D-alanyl-D-alanine ligase [K01929; EC 6.3.2.10]
  WS57_20235: phospho-N-acetylmuramoyl-pentapeptide-transferase [K01000; EC 2.7.8.13]
  WS57_20250: UDP-N-acetylglucosamine--N-acetylmuramyl-(pentapeptide) pyrophosphoryl-undecaprenol N-acetylglucosamine transferase [K02563; EC 2.4.1.227]
